A KEGG organism pathway
Organism: Jeongeupia sp. HS-3 (Prokaryotes > Bacteria > Betaproteobacteria > Jeongeupia)
Projected from a reference pathway through KEGG orthologs, so not all of it need apply to this organism.

[Reactions]
- 5-Oxopentanoate <=> Glutarate. 5-Oxopentanoate + NAD+ + H2O <=> Glutarate + NADH + H+ (R02401, EC 1.2.1.20). Catalysed by succinate-semialdehyde dehydrogenase / glutarate-semialdehyde dehydrogenase: davD (JHS3_24180).
- Acetoacetyl-CoA => Acetyl-CoA. 2 Acetyl-CoA <=> CoA + Acetoacetyl-CoA (R00238, EC 2.3.1.9). Catalysed by acetyl-CoA C-acetyltransferase: phbA (JHS3_12200).
- L-Lysine <=> D-Lysine (R00460, EC 5.1.1.10). Catalysed by amino-acid racemase: JHS3_19500.
- L-2-Aminoadipate 6-semialdehyde <=> L-2-Aminoadipate (R13037). Catalysed by L-aminoadipate-semialdehyde dehydrogenase: JHS3_12840.
- [Dihydrolipoyllysine-residue succinyltransferase] S-glutaryldihydrolipoyllysine => Glutaryl-CoA. Glutaryl-CoA + Enzyme N6-(dihydrolipoyl)lysine <=> CoA + [Dihydrolipoyllysine-residue succinyltransferase] S-glutaryldihydrolipoyllysine (R02571, EC 2.3.1.61). Catalysed by 2-oxoglutarate dehydrogenase E2 component (dihydrolipoamide succinyltransferase): sucB (JHS3_08000).
- Enzyme N6-(dihydrolipoyl)lysine => Enzyme N6-(lipoyl)lysine. Enzyme N6-(dihydrolipoyl)lysine + NAD+ <=> Enzyme N6-(lipoyl)lysine + NADH + H+ (R07618, EC 1.8.1.4). Catalysed by dihydrolipoyl dehydrogenase: JHS3_03770, lpdA1 (JHS3_08010), JHS3_26910.
- D-Lysine <=> 6-Amino-2-oxohexanoate. D-Lysine + 2-Oxo acid <=> 6-Amino-2-oxohexanoate + D-Amino acid (R02851, EC 2.6.1.21). Catalysed by D-alanine transaminase: JHS3_20870.

This pathway is Lysine degradation - Jeongeupia sp. HS-3.
KEGG pathway jes00310
Class: Metabolism > Amino acid metabolism
